Folate metabolism in Flavobacterium frigidarium
Subsystem of Flavobacterium_frigidarium_A4_bc51_testmultiplegenomes (TheMEMOLab/SalmonMicrobialGenomeAtlas_SMGA), a genome-scale metabolic model of Flavobacterium frigidarium. It holds 22 reactions and 20 genes.

reaction | equation | compartment | EC | gene rule | PMID
4-amino-4-deoxychorismate synthase | chorismate + L-glutamine => 4-amino-4-deoxychorismate + L-glutamate | cytosol | 2.6.1.85 | Flavobacterium_frigidarium_A4_bc51__testmultiplegenomes.RAST.CDS.270 or (Flavobacterium_frigidarium_A4_bc51__testmultiplegenomes.RAST.CDS.1247 or Flavobacterium_frigidarium_A4_bc51__testmultiplegenomes.RAST.CDS.1246) | -
4-aminobenzoate synthase | 4-amino-4-deoxychorismate => 4-Aminobenzoate + proton + Pyruvate | cytosol | 4.1.3.38 | Flavobacterium_frigidarium_A4_bc51__testmultiplegenomes.RAST.CDS.1638 | -
dihydropteroate synthase | 2-Amino-4-hydroxy-6-hydroxymethyl-7,8-dihydropteridine + 4-Aminobenzoate => Dihydropteroate + Water | cytosol | - | Flavobacterium_frigidarium_A4_bc51__testmultiplegenomes.RAST.CDS.191 or Flavobacterium_frigidarium_A4_bc51__testmultiplegenomes.RAST.CDS.2912 | -
dihydrofolate synthase | ATP + Dihydropteroate + L-glutamate => ADP + 7,8-Dihydrofolate + proton + hydrogenphosphate | cytosol | 6.3.2.12, 6.3.2.17 | Flavobacterium_frigidarium_A4_bc51__testmultiplegenomes.RAST.CDS.1867 and Flavobacterium_frigidarium_A4_bc51__testmultiplegenomes.RAST.CDS.1867 | -
dihydrofolate reductase | 7,8-Dihydrofolate + Nicotinamide adenine dinucleotide phosphate <=> Folate + Nicotinamide adenine dinucleotide phosphate - reduced | cytosol | - | Flavobacterium_frigidarium_A4_bc51__testmultiplegenomes.RAST.CDS.1947 | -
Dihydrofolate Reductase | 7,8-Dihydrofolate + proton + Nicotinamide adenine dinucleotide phosphate - reduced <=> Nicotinamide adenine dinucleotide phosphate + 5,6,7,8-Tetrahydrofolate | cytosol | 1.5.1.3 | Flavobacterium_frigidarium_A4_bc51__testmultiplegenomes.RAST.CDS.1947 | -
rxn03005 | N2-Formyl-N1-(5-phospho-D-ribosyl)glycinamide + 2 proton + 5,6,7,8-Tetrahydrofolate <=> N1-(5-Phospho-D-ribosyl)glycinamide + Water + 5,10-Methenyltetrahydrofolate | cytosol | - | Flavobacterium_frigidarium_A4_bc51__testmultiplegenomes.RAST.CDS.2557 | -
aminomethyltransferase | 5-formyltetrahydrofolate(2-) + proton <=> Water + 5,10-Methenyltetrahydrofolate | cytosol | - | Flavobacterium_frigidarium_A4_bc51__testmultiplegenomes.RAST.CDS.1078 | -
Methenyltetrahydrofolate Cyclohydrolase | Water + 5,10-Methenyltetrahydrofolate <=> 10-Formyltetrahydrofolate + proton | cytosol | 1.5.1.15, 3.5.4.9 | Flavobacterium_frigidarium_A4_bc51__testmultiplegenomes.RAST.CDS.1703 | -
Folylpolyglutamate Synthetase (10Fthf) | 10-Formyltetrahydrofolate + ATP + 4 L-glutamate => 10-formyltetrahydrofolate-[Glu](5) + ADP + 3 Water + proton + hydrogenphosphate | cytosol | - | Flavobacterium_frigidarium_A4_bc51__testmultiplegenomes.RAST.CDS.1867 and Flavobacterium_frigidarium_A4_bc51__testmultiplegenomes.RAST.CDS.1867 | -
formyltetrahydrofolate deformylase | 10-Formyltetrahydrofolate + Water => Formate + proton + 5,6,7,8-Tetrahydrofolate | cytosol | 3.5.1.10 | Flavobacterium_frigidarium_A4_bc51__testmultiplegenomes.RAST.CDS.1501 | -
Methylenetetrahydrofolate Dehydrogenase (NADP) | 5,10-Methylenetetrahydrofolate + Nicotinamide adenine dinucleotide phosphate <=> 5,10-Methenyltetrahydrofolate + Nicotinamide adenine dinucleotide phosphate - reduced | cytosol | 1.5.1.5 | Flavobacterium_frigidarium_A4_bc51__testmultiplegenomes.RAST.CDS.1703 | -
dihydropteroate synthase | 2-Amino-4-hydroxy-6-hydroxymethyl-7,8-dihydropteridine diphosphate + 4-Aminobenzoate => Dihydropteroate + Diphosphate | cytosol | 2.5.1.15 | Flavobacterium_frigidarium_A4_bc51__testmultiplegenomes.RAST.CDS.191 or Flavobacterium_frigidarium_A4_bc51__testmultiplegenomes.RAST.CDS.2912 | -
alkaline phosphatase (Dihydroneopterin) | 7,8-dihydroneopterin 3-triphosphate(4-) + 3 Water => Dihydroneopterin + 2 proton + 3 hydrogenphosphate | cytosol | 3.1.3.1 | Flavobacterium_frigidarium_A4_bc51__testmultiplegenomes.RAST.CDS.3212 | -
dihydroneopterin aldolase | Dihydroneopterin => 2-Amino-4-hydroxy-6-hydroxymethyl-7,8-dihydropteridine + glycolaldehyde | cytosol | - | Flavobacterium_frigidarium_A4_bc51__testmultiplegenomes.RAST.CDS.2377 | -
2-amino-4-hydroxy-6-hydroxymethyldihydropteridine diphosphokinase | 2-Amino-4-hydroxy-6-hydroxymethyl-7,8-dihydropteridine + ATP => 2-Amino-4-hydroxy-6-hydroxymethyl-7,8-dihydropteridine diphosphate + AMP + proton | cytosol | - | Flavobacterium_frigidarium_A4_bc51__testmultiplegenomes.RAST.CDS.2912 | -
5-Formethyltetrahydrofolate Cyclo-Ligase | 5-formyltetrahydrofolate(2-) + ATP => ADP + 5,10-Methenyltetrahydrofolate + hydrogenphosphate | cytosol | 6.3.3.2 | Flavobacterium_frigidarium_A4_bc51__testmultiplegenomes.RAST.CDS.2532 | -
methylenetetrahydrofolate reductase NADPH2 | 5-Methyltetrahydrofolate + Nicotinamide adenine dinucleotide phosphate <=> 2 proton + 5,10-Methylenetetrahydrofolate + Nicotinamide adenine dinucleotide phosphate - reduced | cytosol | - | Flavobacterium_frigidarium_A4_bc51__testmultiplegenomes.RAST.CDS.1913 | -
GTP 7, 8-8, 9-Dihydrolase | GTP + Water => Formamidopyrimidine nucleoside triphosphate | cytosol | 3.5.4.16 | Flavobacterium_frigidarium_A4_bc51__testmultiplegenomes.RAST.CDS.1530 or Flavobacterium_frigidarium_A4_bc51__testmultiplegenomes.RAST.CDS.1589 | -
Formamidopyrimidine Nucleoside Triphosphate 7, 8-8, 9-Dihydrolase | Formamidopyrimidine nucleoside triphosphate + Water => 2,5-Diaminopyrimidine nucleoside triphosphate + Formate + proton | cytosol | 3.5.4.16 | Flavobacterium_frigidarium_A4_bc51__testmultiplegenomes.RAST.CDS.1589 or Flavobacterium_frigidarium_A4_bc51__testmultiplegenomes.RAST.CDS.1530 | -
GTP 7, 8-8, 9-Dihydrolase | 2,5-Diaminopyrimidine nucleoside triphosphate => 2,5-Diamino-6-(5-triphosphoryl-3,4-trihydroxy-2-oxopentyl)- amino-4-oxopyrimidine | cytosol | 3.5.4.16 | Flavobacterium_frigidarium_A4_bc51__testmultiplegenomes.RAST.CDS.1589 or Flavobacterium_frigidarium_A4_bc51__testmultiplegenomes.RAST.CDS.1530 | -
2-Amino-4-Hydroxy-6- (Erythro-1, 2, 3-Trihydroxypropyl) Dihydropteridine Triphosphate 7, 8-8, 9-Dihydrolase | 7,8-dihydroneopterin 3-triphosphate(4-) + Water => 2,5-Diamino-6-(5-triphosphoryl-3,4-trihydroxy-2-oxopentyl)- amino-4-oxopyrimidine | cytosol | 3.5.4.16 | (Flavobacterium_frigidarium_A4_bc51__testmultiplegenomes.RAST.CDS.1682 or Flavobacterium_frigidarium_A4_bc51__testmultiplegenomes.RAST.CDS.1681) or (Flavobacterium_frigidarium_A4_bc51__testmultiplegenomes.RAST.CDS.1530 or Flavobacterium_frigidarium_A4_bc51__testmultiplegenomes.RAST.CDS.1589) | -

Genes: Flavobacterium_frigidarium_A4_bc51__testmultiplegenomes.RAST.CDS.1638, Flavobacterium_frigidarium_A4_bc51__testmultiplegenomes.RAST.CDS.270, Flavobacterium_frigidarium_A4_bc51__testmultiplegenomes.RAST.CDS.1247, Flavobacterium_frigidarium_A4_bc51__testmultiplegenomes.RAST.CDS.1246, Flavobacterium_frigidarium_A4_bc51__testmultiplegenomes.RAST.CDS.3212, Flavobacterium_frigidarium_A4_bc51__testmultiplegenomes.RAST.CDS.1947, Flavobacterium_frigidarium_A4_bc51__testmultiplegenomes.RAST.CDS.1867, Flavobacterium_frigidarium_A4_bc51__testmultiplegenomes.RAST.CDS.2377, Flavobacterium_frigidarium_A4_bc51__testmultiplegenomes.RAST.CDS.191, Flavobacterium_frigidarium_A4_bc51__testmultiplegenomes.RAST.CDS.2912, Flavobacterium_frigidarium_A4_bc51__testmultiplegenomes.RAST.CDS.1078, Flavobacterium_frigidarium_A4_bc51__testmultiplegenomes.RAST.CDS.2532, Flavobacterium_frigidarium_A4_bc51__testmultiplegenomes.RAST.CDS.1501, Flavobacterium_frigidarium_A4_bc51__testmultiplegenomes.RAST.CDS.1913, Flavobacterium_frigidarium_A4_bc51__testmultiplegenomes.RAST.CDS.1703, Flavobacterium_frigidarium_A4_bc51__testmultiplegenomes.RAST.CDS.2557, Flavobacterium_frigidarium_A4_bc51__testmultiplegenomes.RAST.CDS.1530, Flavobacterium_frigidarium_A4_bc51__testmultiplegenomes.RAST.CDS.1589, Flavobacterium_frigidarium_A4_bc51__testmultiplegenomes.RAST.CDS.1682, Flavobacterium_frigidarium_A4_bc51__testmultiplegenomes.RAST.CDS.1681